# Ubiquinone and other terpenoid-quinone biosynthesis - Seonamhaeicola sp. S2-3
KEGG pathway seon00130
Organism: Seonamhaeicola sp. S2-3 (Prokaryotes > Bacteria > Bacteroidota > Seonamhaeicola)
The steps and any description are KEGG's general ones. This genome's genes are matched to them by orthology.
Class: Metabolism > Metabolism of cofactors and vitamins

Menaquinone biosynthesis, chorismate (+ polyprenyl-PP) => menaquinol (module M00116, partly present)
Step 1: Chorismate <=> Isochorismate (R01717, EC 5.4.4.2). Catalysed by isochorismate synthase: BWZ22_15445.
Step 2: Isochorismate => 2-Succinyl-5-enolpyruvyl-6-hydroxy-3-cyclohexene-1-carboxylate. Isochorismate + 2-Oxoglutarate <=> 2-Succinyl-5-enolpyruvyl-6-hydroxy-3-cyclohexene-1-carboxylate + CO2 (R08165, EC 2.2.1.9). Catalysed by 2-succinyl-5-enolpyruvyl-6-hydroxy-3-cyclohexene-1-carboxylate synthase: BWZ22_15440.
Step 3: 2-Succinyl-5-enolpyruvyl-6-hydroxy-3-cyclohexene-1-carboxylate => (1R,6R)-6-Hydroxy-2-succinylcyclohexa-2,4-diene-1-carboxylate. Reaction R08166. No gene is listed for this step.
Step 4: (1R,6R)-6-Hydroxy-2-succinylcyclohexa-2,4-diene-1-carboxylate => 2-Succinylbenzoate. 2-Succinylbenzoate + H2O <=> (1R,6R)-6-Hydroxy-2-succinylcyclohexa-2,4-diene-1-carboxylate (R04031, EC 4.2.1.113). Catalysed by o-succinylbenzoate synthase: BWZ22_15510.
Step 5: 2-Succinylbenzoate => 2-Succinylbenzoyl-CoA. ATP + 2-Succinylbenzoate + CoA <=> AMP + Diphosphate + 2-Succinylbenzoyl-CoA (R04030, EC 6.2.1.26). Catalysed by o-succinylbenzoate---CoA ligase: BWZ22_15500.
Step 6: 2-Succinylbenzoyl-CoA <=> 1,4-Dihydroxy-2-naphthoyl-CoA. 2-Succinylbenzoyl-CoA <=> 1,4-Dihydroxy-2-naphthoyl-CoA + H2O (R07263, EC 4.1.3.36). Catalysed by naphthoate synthase: BWZ22_15525.
Step 7: 1,4-Dihydroxy-2-naphthoyl-CoA => 1,4-Dihydroxy-2-naphthoate. 1,4-Dihydroxy-2-naphthoyl-CoA + H2O <=> 1,4-Dihydroxy-2-naphthoate + CoA (R07262, EC 3.1.2.28). Catalysed by 1,4-dihydroxy-2-naphthoyl-CoA hydrolase: BWZ22_15450.
Step 8: 1,4-Dihydroxy-2-naphthoate + all-trans-Polyprenyl diphosphate => Demethylmenaquinol. all-trans-Polyprenyl diphosphate + 1,4-Dihydroxy-2-naphthoate <=> Demethylmenaquinol + Diphosphate + CO2 (R10757, EC 2.5.1.74). Catalysed by 1,4-dihydroxy-2-naphthoate polyprenyltransferase: BWZ22_15520.
Step 9: Demethylmenaquinol => Menaquinol. Demethylmenaquinol + S-Adenosyl-L-methionine <=> Menaquinol + S-Adenosyl-L-homocysteine (R09736, EC 2.1.1.163). Catalysed by demethylmenaquinone methyltransferase / 2-methoxy-6-polyprenyl-1,4-benzoquinol methylase: BWZ22_11925.

Further reactions
  2-Methoxy-6-all-trans-polyprenyl-1,4-benzoquinol => 5-Methoxy-2-methyl-3-(all-trans-polyprenyl)benzene-1,4-diol. S-Adenosyl-L-methionine + 2-Methoxy-6-all-trans-polyprenyl-1,4-benzoquinol <=> S-Adenosyl-L-homocysteine + 5-Methoxy-2-methyl-3-(all-trans-polyprenyl)benzene-1,4-diol (R09737, EC 2.1.1.201). Catalysed by demethylmenaquinone methyltransferase / 2-methoxy-6-polyprenyl-1,4-benzoquinol methylase: BWZ22_11925.
  Phylloquinone => Phylloquinol. Phylloquinone + NADH + H+ <=> Phylloquinol + NAD+ (R03816, EC 1.6.5.2). Catalysed by NAD(P)H dehydrogenase (quinone): BWZ22_14325.
  Menaquinone => Menaquinol. Menaquinone + H+ + NADH <=> Menaquinol + NAD+ (R02964, EC 1.6.5.2). Catalysed by NAD(P)H dehydrogenase (quinone): BWZ22_14325.
  3-(4-Hydroxyphenyl)pyruvate => Homogentisate. 3-(4-Hydroxyphenyl)pyruvate + Oxygen <=> Homogentisate + CO2 (R02521, EC 1.13.11.27). Catalysed by 4-hydroxyphenylpyruvate dioxygenase: BWZ22_07945.
  2-Polyprenyl-6-methoxy-1,4-benzoquinone + S-Adenosyl-L-methionine <=> 2-Polyprenyl-3-methyl-6-methoxy-1,4-benzoquinone + S-Adenosyl-L-homocysteine (R08774). Catalysed by demethylmenaquinone methyltransferase / 2-methoxy-6-polyprenyl-1,4-benzoquinol methylase: BWZ22_11925.
